# RNA biosynthesis > organelle machinery > RNA polymerase activities > plastid-encoded RNA polymerase (PEP) complex > regulatory co-factor components > component TAC18

Organism: Trifolium pratense
Source: MapMan bin assignment (PLAZA 5.0)

Genes assigned to this bin (1):
- TPR.G31174

Identifier: 15.6.1.2.3.8
Parent bin: RNA biosynthesis > organelle machinery > RNA polymerase activities > plastid-encoded RNA polymerase (PEP) complex > regulatory co-factor components
